Cytosolic 10-formyltetrahydrofolate dehydrogenase (Aldh1l1, UniProt Q8R0Y6)

Organism: Mus musculus
EC: 1.5.1.6

Reactions catalysed:
10-Formyltetrahydrofolate + NADP + Water => Tetrahydrofolic acid + Carbon dioxide + NADPH